Organism: Helianthus annuus
Source: SunflowerCyc enzyme list, placed on PMN pathways by enzyme name (computationally predicted pathway/genome database)

Steps:
1. S-(2E,6E)-farnesyl-L-cysteine + dioxygen + H2O => (2E,6E)-farnesal + L-cysteine + hydrogen peroxide (EC 1.8.3.6)
   no enzyme is linked to this step in the database
2. (2E,6E)-farnesal + NADPH + H+ => (2E,6E)-farnesol + NADP+ (EC 1.1.1.216)
   enzyme: farnesol dehydrogenase, encoded by HanXRQChr01g0008561
3. CTP + (2E,6E)-farnesol => CDP + (2E,6E)-farnesyl phosphate + H+ (EC 2.7.1.216)
   enzyme: farnesol kinase, encoded by HanXRQChr04g0103701, HanXRQChr05g0130451, HanXRQChr10g0289371
4. (2E,6E)-farnesyl phosphate + CTP => (2E,6E)-farnesyl diphosphate + CDP (EC 2.7.4.32)
   no enzyme is linked to this step in the database

Genes (4): HanXRQChr01g0008561, HanXRQChr04g0103701, HanXRQChr05g0130451, HanXRQChr10g0289371

The pathway described above is: farnesylcysteine salvage pathway

Identifier: PWY-6577
Synonyms: farnesylcysteine detoxification pathway; (E,E)-farnesyl diphosphate biosynthesis II; all trans-farnesyl diphosphate biosynthesis II; farnesylcysteine from farnesylated protein salvage pathway
Pathway class: All-Trans-Farnesyl-PP-Biosynthesis; Detoxification
Evidence in the reference record: computational

Summary (from the reference record of this pathway):
Protein prenylation is an important regulatory modification that can often affect the ability of proteins to interact with membranes or other proteins. Through a series of successive reactions, prenylated proteins typically end up with a C-terminal cysteine residue bearing a farnesylcysteine or geranylgeranylcysteine methyl ester. Therefore, during the process of prenylated protein degradation, S-(2E,6E)-farnesyl-L-cysteine or all-trans-geranylgeranylcysteine are typically released [PMID 17425716, 19969520]. The pathway depicted here shows a way that these isoprenylcysteine compounds can be recycled for further use in the cell while preventing the accumulation of potentially dangerous substances. For instance, free S-(2E,6E)-farnesyl-L-cysteine can cause problems for cells by acting as a competitive inhibitor of regulatory isoprenylcysteine methyltransferases (ICMTs) that modify prenylated proteins [PMID 19969520]. And, 2-trans,-6-trans-farnesol can be toxic at high levels [PMID 10938345]. Meanwhile, (2E,6E)-farnesyl diphosphate is an important compound used for protein prenylation, sterol biosynthesis, and sesquiterpene biosynthesis [PMID 10557276]. Although this pathway has been hypothesized to occur in Arabidopsis thaliana col and other important enzymatic activities associated with the pathway have been detected in Nicotiana tabacum and Ipomoea batatas, there is no direct evidence for all of the enzymes present in the pathway in any one species. It is also unclear what other species this pathway is likely to exist in. Given the widespread occurence of prenylated proteins and biosynthetic pathways that utilize (2E,6E)-farnesyl diphosphate in the plant kingdom, numerous plant species may use this pathway. However, there are alternative mechanisms for metabolizing S-(2E,6E)-farnesyl-L-cysteine and farnesylcysteine methyl esters that depend on the activity of flavin-dependent monooxygenases or cysteine Β-lyases shown to exist in pigs and rats [PMID 8199308, 2318851] which may also exist in some plants. Yeast also certainly generate farnesylated proteins [PMID 1917931], but the fate of S-(2E,6E)-farnesyl-L-cysteine and farnesylcysteine methyl esters in fungi is unknown. Currently, there is no evidence for the existence of this pathway in prokaryotes. Interestingly, blocks in early steps in this pathway can affect biological processes that depend on protein prenylation. For instance, abscisic acid (ABA)-mediated signaling in Arabidopsis thaliana col involves the targeted methylation of the farnesylcysteine residue on prenylated proteins via isoprenylcysteine methyltransferases (ICMTs). Normal ABA signaling is disrupted when mutants with lowered farnesylcysteine lyase activity have elevated levels of free S-(2E,6E)-farnesyl-L-cysteine that acts as a competitive inhibitor of ICMTs [PMID 17425716, 19969520].
